Rhizopus microsporus var. microsporus ATCC52814 v1.0 (Rhimi_ATCC52814_1)
============================================================

Carbohydrate-active enzymes of this genome, by CAZy family (JGI protein ids).
Taxonomy ID: 86635
Lineage: cellular organisms; Eukaryota; Opisthokonta; Fungi; Fungi incertae sedis; Mucoromycota; Mucoromycotina; Mucoromycetes; Mucorales; Mucorineae; Rhizopodaceae; Rhizopus; Rhizopus microsporus
PMID: 27956601
Glycoside Hydrolases (GH) in 94 proteins; GlycosylTransferases (GT) in 121 proteins; Polysaccharide Lyases (PL) in 5 proteins; Carbohydrate Esterases (CE) in 28 proteins; Auxiliary Activitys (AA) in 11 proteins; Carbohydrate-Binding Modules (CBM) in 34 proteins

GH3
  323588
  250269
  200736
  336348
  337242
GH5
  240553
  65626
  214891
  263215
  285689
GH8
  19984
GH9
  249233
  6196
  252533
GH13
  294782
GH13+GH133
  45228
GH15
  211969
  104410
GH16
  33178
  67588
  245229
  182991
  320422
  252091
  318726
  256010
GH17
  237458
  337597
GH18
  122441
  77332
  209200
  221749
  207431
  319871
GH18+CBM19
  300404
  292765
  279886
GH18+CBM5
  232914
GH18+CBM5+CBM5
  314872
GH20
  251300
  215890
  257614
  291846
GH27
  29832
GH28
  310535
  299815
  56934
  312366
  321507
  222968
  221228
GH31
  259699
  211877
  215871
GH35
  259853
GH36
  335960
  199538
  200963
  43053
GH37
  200193
  232403
  139341
GH38
  253961
  211621
GH45
  289401
  323940
  73856
GH46
  112657
  196826
GH47
  249016
  198555
  266324
  252880
  222062
  247159
  50341
  213248
GH63
  303603
GH72+CBM43
  75858
GH81
  252148
GH125
  305365
  138710
GH134
  234929
  291808
  318789
  313680
GHnc
  247532
  222982
  252244
  303451
GT1
  64861
  293362
  256222
  330080
  254924
  322728
  328229
  202670
  256426
  250865
  216917
GT2
  300530
  204363
  328738
  236071
  307777
  216238
  285643
  141283
  306213
  312338
  334297
  87838
  332066
  324284
  272408
  333572
  270164
  19042
  26401
  311574
  214291
  249280
  208945
  304733
  69246
  292939
  197516
GT3
  12197
  37451
GT4
  224693
  247391
  26246
  247530
  238803
  308668
GT8
  333773
  75450
  248618
GT10
  218090
GT15
  220437
  252076
  250086
  2930
  277221
  251159
  318712
  250581
  205773
  250952
  207586
  329032
GT20
  78967
  199411
  285469
  25952
  248895
  27213
  133470
GT21
  61905
GT22
  240037
  302845
  14816
  233765
  78830
GT24
  142703
GT31
  240427
  21519
GT31+GT32
  131382
GT33
  226807
GT34
  207199
GT35
  253322
  295026
GT39
  290230
  334362
  337319
  288522
  6025
  217452
GT41
  202577
GT47
  273025
GT48
  334071
  235167
GT49
  302941
  208481
  209162
  237717
  301025
  214620
  214226
  225360
GT50
  250426
GT57
  297910
  202852
GT58
  234646
GT59
  198260
GT62
  204894
  303943
GT64
  206437
GT66
  207729
GT71
  192534
  252075
  126503
GT76
  213296
GT77
  230240
  231515
  239705
GT139
  236631
GTnc
  231593
  30293
PL8
  291190
PL14
  257684
  263149
  97048
PL38
  199762
CE4
  203891
  339241
  335372
  335314
  239804
  247709
  281738
  248436
  142235
  227771
  293049
  216125
  218159
  297128
  286276
  290799
  128403
  231923
  313008
CE8
  322747
  319201
  323821
CE9
  206734
CE16
  329482
CEnc
  224488
  57596
  248411
CEnc+CBM108
  226891
AA1
  307349
  225591
  248049
  230377
AA3
  295687
  1785
AA5
  245049
  203458
AA6
  271366
  39789
  296895
CBM1
  338589
  325296
CBM1+GH45
  310643
CBM12
  222788
CBM13
  214047
  261795
  310163
  41834
  40014
  59438
  189999
  246772
  125443
  209418
CBM13+CBM13+CBM13
  309889
CBM13+CBM13+CBM13+CBM13+CBM13
  266480
CBM21
  207706
  208251
  323564
  124099
CBM21+GH15
  45472
CBM48
  197224
CBM48+GH13
  198435
CBM50
  334155
  107760
  4815
  244353